A KEGG organism pathway
Organism: Methylomarinovum caldicuralii (Prokaryotes > Bacteria > other Gammaproteobacteria > Methylomarinovum)
Projected from a reference pathway through KEGG orthologs, so not all of it need apply to this organism.

Interactions and regulation (reference wiring, genes placed by orthology)
* Orthophosphate is linked to the complex of MIT9_P0033 [pstB] + MIT9_P0032 [pstA] + MIT9_P0031 [pstC] + MIT9_P0030 [pstS]/MIT9_P0058 [pstS] (relation type not given).
* Molybdate/Tungstate is linked to MIT9_P1566 [wtpC] (relation type not given).
* Tungstate is linked to the complex of MIT9_P1567 [tupB] + MIT9_P2043 [tupA] (relation type not given).
* Lipopolysaccharide is linked to the complex of MIT9_P0501 [wzt]/MIT9_P1697 [wzt]/MIT9_P0230 [wzt] + MIT9_P0504 [wzm]/MIT9_P1692 [wzm]/MIT9_P0231 [wzm] (relation type not given).
* Lipoprotein is linked to the complex of MIT9_P1754 [lolD] + MIT9_P1755 [lolC_E_F] (relation type not given).
* Lipopolysaccharide is linked to the complex of MIT9_P0639 [lptB] + MIT9_P1279 [lptG] + MIT9_P1278 [lptF] (relation type not given).
* Heme is linked to the complex of MIT9_P1781 [ccmA] + MIT9_P1086 [ccmB] + MIT9_P1802 [ccmC] (relation type not given).
* Phospholipid is linked to the complex of MIT9_P0441 [mlaF]/MIT9_P1061 [mlaF]/MIT9_P1339 [mlaF] + MIT9_P0440 [mlaE]/MIT9_P1060 [mlaE]/MIT9_P1338 [mlaE] + MIT9_P0604 [mlaC]/MIT9_P1113 [mlaC] + MIT9_P0442 [mlaD]/MIT9_P1059 [mlaD]/MIT9_P1340 [mlaD] + MIT9_P1058 [mlaB] (relation type not given).

Genes
* MIT9_P2043: tungstate transport system substrate-binding protein [K05772]
* MIT9_P1567: tungstate transport system permease protein [K05773]
* MIT9_P1566: molybdate/tungstate transport system ATP-binding protein [K15497; EC 7.3.2.5, 7.3.2.6]
* MIT9_P0604: phospholipid transport system substrate-binding protein [K07323]
* MIT9_P1113: phospholipid transport system substrate-binding protein [K07323]
* MIT9_P0442: paraquat-inducible protein B [K02067]
* MIT9_P1059: phospholipid/cholesterol/gamma-HCH transport system substrate-binding protein [K02067]
* MIT9_P1340: phospholipid/cholesterol/gamma-HCH transport system substrate-binding protein [K02067]
* MIT9_P0440: phospholipid/cholesterol/gamma-HCH transport system permease protein [K02066]
* MIT9_P1060: phospholipid/cholesterol/gamma-HCH transport system permease protein [K02066]
* MIT9_P1338: phospholipid/cholesterol/gamma-HCH transport system permease protein [K02066]
* MIT9_P1058: phospholipid transport system transporter-binding protein [K07122]
* MIT9_P0441: phospholipid/cholesterol/gamma-HCH transport system ATP-binding protein [K02065]
* MIT9_P1061: phospholipid/cholesterol/gamma-HCH transport system ATP-binding protein [K02065]
* MIT9_P1339: phospholipid/cholesterol/gamma-HCH transport system ATP-binding protein [K02065]
* MIT9_P0030: phosphate transport system substrate-binding protein [K02040]
* MIT9_P0058: phosphate transport system substrate-binding protein [K02040]
* MIT9_P0031: phosphate transport system permease protein [K02037]
* MIT9_P0032: phosphate transport system permease protein [K02038]
* MIT9_P0033: phosphate transport system ATP-binding protein [K02036; EC 7.3.2.1]
* MIT9_P0504: lipopolysaccharide transport system permease protein [K09690]
* MIT9_P1692: lipopolysaccharide transport system permease protein [K09690]
* MIT9_P0231: lipopolysaccharide transport system permease protein [K09690]
* MIT9_P0501: hypothetical protein [K09691; EC 7.5.2.14]
* MIT9_P1697: lipopolysaccharide transport system ATP-binding protein [K09691; EC 7.5.2.14]
* MIT9_P0230: lipopolysaccharide transport system ATP-binding protein [K09691; EC 7.5.2.14]
* MIT9_P1755: lipoprotein-releasing system permease protein [K09808]
* MIT9_P1754: lipoprotein-releasing system ATP-binding protein [K09810; EC 7.6.2.-]
* MIT9_P1803: heme exporter protein D [K02196]
* MIT9_P1802: heme exporter protein C [K02195]
* MIT9_P1086: heme exporter protein B [K02194]
* MIT9_P1781: heme exporter protein A [K02193; EC 7.6.2.5]
* MIT9_P1278: lipopolysaccharide export system permease protein [K07091]
* MIT9_P1279: lipopolysaccharide export system permease protein [K11720]
* MIT9_P0639: lipopolysaccharide export system ATP-binding protein [K06861; EC 7.5.2.5]
* MIT9_P1981: cell division transport system permease protein [K09811]
* MIT9_P1982: cell division transport system ATP-binding protein [K09812]
* MIT9_P1825: ATP-binding cassette, subfamily B, bacterial MsbA [K11085; EC 7.5.2.6]

Name of this pathway: ABC transporters - Methylomarinovum caldicuralii
KEGG pathway mcau02010
Class: Environmental Information Processing > Membrane transport
